Phospholipid metabolism in Taibaiella soli

Class: Lipid metabolism. Proteins placed by automatic annotation (unreviewed entries).

Member: acyl phosphate:glycerol-3-phosphate acyltransferase (EC 2.3.1.275). Genes: plsY (DN068_08010, A0A2W2AMD4)
  an acyl phosphate + sn-glycerol 3-phosphate = a 1-acyl-sn-glycero-3-phosphate + phosphate [RHEA:34075]
Member: phosphate acyltransferase (EC 2.3.1.274). Genes: plsX (DN068_04235, A0A2W2AFZ7)
  a fatty acyl-[ACP] + phosphate = an acyl phosphate + holo-[ACP] [RHEA:42292]
